# Chloroalkane and chloroalkene degradation - Planctellipticum variicoloris
KEGG pathway pvar00625
Organism: Planctellipticum variicoloris (Prokaryotes > Bacteria > Planctomycetota > Planctellipticum)
Projected from a reference pathway through KEGG orthologs, so not all of it need apply to this organism.
Class: Metabolism > Xenobiotics biodegradation and metabolism

[Reactions]
Chloroacetaldehyde => Chloroacetic acid. Chloroacetaldehyde + NAD+ + H2O <=> Chloroacetic acid + NADH + H+ (R05286, EC 1.2.1.3). Catalysed by aldehyde dehydrogenase (NAD+): SH412_004133, SH412_004626.
trans-3-Chloro-2-propene-1-ol => trans-3-Chloroallyl aldehyde. trans-3-Chloro-2-propene-1-ol + NAD+ <=> trans-3-Chloroallyl aldehyde + NADH + H+ (R05233, EC 1.1.1.1). Catalysed by alcohol dehydrogenase, propanol-preferring: SH412_003350.
trans-3-Chloroallyl aldehyde => trans-3-Chloroacrylic acid. trans-3-Chloroallyl aldehyde + H2O <=> trans-3-Chloroacrylic acid + 2 H+ (R05237, EC 1.2.1.3). Catalysed by aldehyde dehydrogenase (NAD+): SH412_004133, SH412_004626.
cis-3-Chloro-2-propene-1-ol => cis-3-Chloroallyl aldehyde. cis-3-Chloro-2-propene-1-ol + NAD+ <=> cis-3-Chloroallyl aldehyde + NADH + H+ (R05234, EC 1.1.1.1). Catalysed by alcohol dehydrogenase, propanol-preferring: SH412_003350.
cis-3-Chloroallyl aldehyde => cis-3-Chloroacrylic acid. cis-3-Chloroallyl aldehyde + H2O <=> cis-3-Chloroacrylic acid + 2 H+ (R05238, EC 1.2.1.3). Catalysed by aldehyde dehydrogenase (NAD+): SH412_004133, SH412_004626.
